Organism: Bombyx mori. Proteins placed by automatic annotation (unreviewed entries).

Member: glycogen(starch) synthase (EC 2.4.1.11). Genes: E9KFG2
  [(1->4)-alpha-D-glucosyl](n) + UDP-alpha-D-glucose = [(1->4)-alpha-D-glucosyl](n+1) + UDP + H(+) [RHEA:18549]

Pathway: glycogen biosynthesis (glycan biosynthesis) in Bombyx mori.
